Pathway: Sulfur relay system - Syngnathoides biaculeatus (alligator pipefish)
KEGG pathway sbia04122
Organism: Syngnathoides biaculeatus (alligator pipefish) (Eukaryotes > Animals > Fishes > other Teleostei)
The steps and any description are KEGG's general ones. This genome's genes are matched to them by orthology.
Class: Genetic Information Processing > Folding, sorting and degradation

Interactions and regulation (reference wiring, genes placed by orthology)
* nfs1 activates 133514490 [TST]/133514491 [TST].
* 133514490 [TST]/133514491 [TST] activates mocs3.
* ctu1 activates ctu2.
* nfs1 activates mocs3.
* urm1 activates mocs3.
* 133491169 [MOCS2B] binds mocs3.

Genes
* 133514490: 3-mercaptopyruvate sulfurtransferase-like [K01011; EC 2.8.1.1, 2.8.1.2]
* 133514491: thiosulfate sulfurtransferase-like [K01011; EC 2.8.1.1, 2.8.1.2]
* 133491169: molybdopterin synthase catalytic subunit [K03635; EC 2.8.1.12]
* nfs1 (133508149): cysteine desulfurase [K04487; EC 2.8.1.7]
* mocs3 (133512887): adenylyltransferase and sulfurtransferase [K11996; EC 2.7.7.80, 2.8.1.11]
* urm1 (133491198): ubiquitin related modifier 1 [K12161]
* ctu1 (133499007): cytoplasmic tRNA 2-thiolation protein 1 [K14168; EC 2.7.7.-]
* ctu2 (133509359): cytoplasmic tRNA 2-thiolation protein 2 [K14169]
